A KEGG organism pathway
Organism: Archaeoglobus fulgidus DSM 8774 (Prokaryotes > Archaea > Methanobacteriota > Archaeoglobus)
Derived from the reference map by orthology, which does not show that the pathway is active here.

[Reactions]
* NADP+ => NADPH. Isocitrate + NADP+ <=> 2-Oxoglutarate + CO2 + NADPH + H+ (R00267, EC 1.1.1.42). Catalysed by isocitrate dehydrogenase: AFULGI_00007260.
* Putrescine => Spermidine. S-Adenosylmethioninamine + Putrescine <=> 5'-Methylthioadenosine + Spermidine (R01920, EC 2.5.1.16). Catalysed by spermidine synthase: AFULGI_00026340.
* Cadaverine => Aminopropylcadaverine. S-Adenosylmethioninamine + Cadaverine <=> 5'-Methylthioadenosine + Aminopropylcadaverine (R08359, EC 2.5.1.16). Catalysed by spermidine synthase: AFULGI_00026340.

The pathway described above: Glutathione metabolism - Archaeoglobus fulgidus DSM 8774
KEGG pathway afg00480
Class: Metabolism > Metabolism of other amino acids
